A KEGG organism pathway
Organism: Tepidimonas taiwanensis (Prokaryotes > Bacteria > Betaproteobacteria > Tepidimonas)
Genes are placed on KEGG's reference pathway by orthology. The organism may not use every step.

Reactions
  L-Tyrosine => L-Tyrosyl-tRNA(Tyr). ATP + L-Tyrosine + tRNA(Tyr) <=> AMP + Diphosphate + L-Tyrosyl-tRNA(Tyr) (R02918, EC 6.1.1.1). Catalysed by tyrosyl-tRNA synthetase: tyrS (LCC91_10610).
  L-Alanine => L-Alanyl-tRNA. ATP + L-Alanine + tRNA(Ala) <=> AMP + Diphosphate + L-Alanyl-tRNA (R03038, EC 6.1.1.7). Catalysed by alanyl-tRNA synthetase: alaS (LCC91_08720).
  L-Arginine => L-Arginyl-tRNA(Arg). ATP + L-Arginine + tRNA(Arg) <=> AMP + Diphosphate + L-Arginyl-tRNA(Arg) (R03646, EC 6.1.1.19). Catalysed by arginyl-tRNA synthetase: argS (LCC91_12445).
  L-Asparaginyl-tRNA(Asn) => L-Aspartyl-tRNA(Asn). L-Asparaginyl-tRNA(Asn) + L-Glutamate + Orthophosphate + ADP <=> L-Aspartyl-tRNA(Asn) + L-Glutamine + ATP + H2O (R04212, EC 6.3.5.6). Catalysed by aspartyl-tRNA(Asn)/glutamyl-tRNA(Gln) amidotransferase subunit A: gatA (LCC91_01405); aspartyl-tRNA(Asn)/glutamyl-tRNA(Gln) amidotransferase subunit B: gatB (LCC91_01420); aspartyl-tRNA(Asn)/glutamyl-tRNA(Gln) amidotransferase subunit C: gatC (LCC91_01400).
  L-Cysteine => L-Cysteinyl-tRNA(Cys). ATP + L-Cysteine + tRNA(Cys) <=> AMP + Diphosphate + L-Cysteinyl-tRNA(Cys) (R03650, EC 6.1.1.16). Catalysed by cysteinyl-tRNA synthetase: cysS (LCC91_02140).
  L-Glutamine => Glutaminyl-tRNA. ATP + L-Glutamine + tRNA(Gln) <=> AMP + Diphosphate + Glutaminyl-tRNA (R03652, EC 6.1.1.18). Catalysed by glutaminyl-tRNA synthetase: LCC91_02020.
  Glutaminyl-tRNA => L-Glutamyl-tRNA(Gln). Glutaminyl-tRNA + L-Glutamate + Orthophosphate + ADP <=> L-Glutamyl-tRNA(Gln) + L-Glutamine + ATP + H2O (R03905, EC 6.3.5.7). Catalysed by aspartyl-tRNA(Asn)/glutamyl-tRNA(Gln) amidotransferase subunit A: gatA; aspartyl-tRNA(Asn)/glutamyl-tRNA(Gln) amidotransferase subunit B: gatB; aspartyl-tRNA(Asn)/glutamyl-tRNA(Gln) amidotransferase subunit C: gatC.
  Glycine => Glycyl-tRNA(Gly). ATP + Glycine + tRNA(Gly) <=> AMP + Diphosphate + Glycyl-tRNA(Gly) (R03654, EC 6.1.1.14). Catalysed by glycyl-tRNA synthetase alpha chain: glyQ (LCC91_00760); glycyl-tRNA synthetase beta chain: glyS (LCC91_00765).
  L-Histidine => L-Histidyl-tRNA(His). ATP + L-Histidine + tRNA(His) <=> AMP + Diphosphate + L-Histidyl-tRNA(His) (R03655, EC 6.1.1.21). Catalysed by histidyl-tRNA synthetase: hisS (LCC91_04100).
  L-Isoleucine => L-Isoleucyl-tRNA(Ile). ATP + L-Isoleucine + tRNA(Ile) <=> AMP + Diphosphate + L-Isoleucyl-tRNA(Ile) (R03656, EC 6.1.1.5). Catalysed by isoleucyl-tRNA synthetase: ileS (LCC91_09215).
  L-Leucine => L-Leucyl-tRNA. ATP + L-Leucine + tRNA(Leu) <=> AMP + Diphosphate + L-Leucyl-tRNA (R03657, EC 6.1.1.4). Catalysed by leucyl-tRNA synthetase: leuS (LCC91_11695).
  L-Lysine => L-Lysyl-tRNA. ATP + L-Lysine + tRNA(Lys) <=> AMP + Diphosphate + L-Lysyl-tRNA (R03658, EC 6.1.1.6). Catalysed by lysyl-tRNA synthetase, class II: lysS (LCC91_08100).
  L-Methionine => L-Methionyl-tRNA. ATP + L-Methionine + tRNA(Met) <=> AMP + Diphosphate + L-Methionyl-tRNA (R03659, EC 6.1.1.10). Catalysed by methionyl-tRNA synthetase: metG (LCC91_08995).
  L-Methionyl-tRNA + 10-Formyltetrahydrofolate <=> Tetrahydrofolate + N-Formylmethionyl-tRNA (R03940, EC 2.1.2.9). Catalysed by methionyl-tRNA formyltransferase: fmt (LCC91_12925).
  L-Phenylalanine => L-Phenylalanyl-tRNA(Phe). ATP + L-Phenylalanine + tRNA(Phe) <=> AMP + Diphosphate + L-Phenylalanyl-tRNA(Phe) (R03660, EC 6.1.1.20). Catalysed by phenylalanyl-tRNA synthetase alpha chain: pheS (LCC91_07120); phenylalanyl-tRNA synthetase beta chain: pheT (LCC91_07115).
  L-Proline => L-Prolyl-tRNA(Pro). ATP + L-Proline + tRNA(Pro) <=> AMP + Diphosphate + L-Prolyl-tRNA(Pro) (R03661, EC 6.1.1.15). Catalysed by prolyl-tRNA synthetase: LCC91_01010.
  L-Serine => L-Seryl-tRNA(Ser). ATP + L-Serine + tRNA(Ser) <=> AMP + Diphosphate + L-Seryl-tRNA(Ser) (R03662, EC 6.1.1.11). Catalysed by seryl-tRNA synthetase: serS (LCC91_01465).
  L-Threonine => L-Threonyl-tRNA(Thr). ATP + L-Threonine + tRNA(Thr) <=> AMP + Diphosphate + L-Threonyl-tRNA(Thr) (R03663, EC 6.1.1.3). Catalysed by threonyl-tRNA synthetase: thrS (LCC91_07140).
  L-Tryptophan => L-Tryptophanyl-tRNA(Trp). ATP + L-Tryptophan + tRNA(Trp) <=> AMP + Diphosphate + L-Tryptophanyl-tRNA(Trp) (R03664, EC 6.1.1.2). Catalysed by tryptophanyl-tRNA synthetase: LCC91_09940.
  L-Valine => L-Valyl-tRNA(Val). ATP + L-Valine + tRNA(Val) <=> AMP + Diphosphate + L-Valyl-tRNA(Val) (R03665, EC 6.1.1.9). Catalysed by valyl-tRNA synthetase: LCC91_08425.
  L-Aspartate => L-Aspartyl-tRNA(Asp). tRNA(Asp) + L-Aspartate + ATP <=> L-Aspartyl-tRNA(Asp) + Diphosphate + AMP (R05577, EC 6.1.1.12). Catalysed by aspartyl-tRNA synthetase: aspS (LCC91_01100).
  L-Glutamate => L-Glutamyl-tRNA(Glu). tRNA(Glu) + L-Glutamate + ATP <=> L-Glutamyl-tRNA(Glu) + Diphosphate + AMP (R05578, EC 6.1.1.17). Catalysed by glutamyl-tRNA synthetase: gltX (LCC91_06585).
  L-Serine => L-Seryl-tRNA(Sec). ATP + L-Serine + tRNA(Sec) <=> AMP + Diphosphate + L-Seryl-tRNA(Sec) (R08218, EC 6.1.1.11). Catalysed by seryl-tRNA synthetase: serS.

Other genes on the map
  LCC91_13010: tRNA-Ala [K14218]
  LCC91_13035: tRNA-Ala [K14218]
  LCC91_13060: tRNA-Ala [K14218]
  LCC91_06580: tRNA-Ala [K14218]
  LCC91_09540: tRNA-Ala [K14218]
  LCC91_07925: tRNA-Arg [K14219]
  LCC91_01740: tRNA-Arg [K14219]
  LCC91_00105: tRNA-Arg [K14219]
  LCC91_05055: tRNA-Arg [K14219]
  LCC91_01240: tRNA-Asn [K14220]
  LCC91_04810: tRNA-Asn [K14220]
  LCC91_06560: tRNA-Asp [K14221]
  LCC91_06570: tRNA-Asp [K14221]
  LCC91_06850: tRNA-Cys [K14222]
  LCC91_01675: tRNA-Gln [K14223]
  LCC91_06565: tRNA-Glu [K14224]
  LCC91_06575: tRNA-Glu [K14224]
  LCC91_13265: tRNA-Gly [K14225]
  LCC91_06845: tRNA-Gly [K14225]
  LCC91_06855: tRNA-Gly [K14225]
  LCC91_02795: tRNA-Gly [K14225]
  LCC91_03400: tRNA-His [K14226]
  LCC91_13005: tRNA-Ile [K14227]
  LCC91_13030: tRNA-Ile [K14227]
  LCC91_13055: tRNA-Ile [K14227]
  LCC91_04225: tRNA-Leu [K14228]
  LCC91_04230: tRNA-Leu [K14228]
  LCC91_06515: tRNA-Leu [K14228]
  LCC91_06885: tRNA-Leu [K14228]
  LCC91_09150: tRNA-Leu [K14228]
  LCC91_08440: tRNA-Leu [K14228]
  LCC91_02335: tRNA-Lys [K14229]
  LCC91_09545: tRNA-Lys [K14229]
  LCC91_01735: tRNA-Ile [K14230]
  LCC91_12770: tRNA-Met [K14230]
  LCC91_01275: tRNA-Met [K14230]
  LCC91_13355: tRNA-Phe [K14231]
  LCC91_10680: tRNA-Pro [K14232]
  LCC91_07005: tRNA-Pro [K14232]
  LCC91_05060: tRNA-Pro [K14232]
  LCC91_02170: tRNA-Ser [K14233]
  LCC91_05345: tRNA-Ser [K14233]
  LCC91_09945: tRNA-Ser [K14233]
  LCC91_01820: tRNA-Ser [K14233]
  LCC91_06700: tRNA-Thr [K14234]
  LCC91_13270: tRNA-Thr [K14234]
  LCC91_10000: tRNA-Thr [K14234]
  LCC91_13280: tRNA-Trp [K14235]
  LCC91_13260: tRNA-Tyr [K14236]
  LCC91_03205: tRNA-Val [K14237]
  LCC91_05435: tRNA-Val [K14237]
  LCC91_04480: tRNA-Val [K14237]

This pathway is Aminoacyl-tRNA biosynthesis - Tepidimonas taiwanensis.
KEGG pathway ttw00970
Class: Genetic Information Processing > Translation
